CTP biosynthesis via de novo pathway in Breoghania corrubedonensis

Class: Pyrimidine metabolism. Proteins placed by automatic annotation (unreviewed entries).

Sub-pathway: UDP from UMP (UMPK route)
Step 1 of 1: UMP kinase (EC 2.7.4.22). Genes: pyrH (C8N35_103321, A0A2T5VBL5)
  UMP + ATP = UDP + ADP [RHEA:24400]

Sub-pathway: CTP from UDP
Step 2 of 2: CTP synthase (glutamine hydrolyzing) (EC 6.3.4.2). Genes: pyrG (C8N35_103345, A0A2T5VBM8)
  UTP + L-glutamine + ATP + H2O = CTP + L-glutamate + ADP + phosphate + 2 H(+) [RHEA:26426]
  UTP + NH4(+) + ATP = CTP + ADP + phosphate + 2 H(+) [RHEA:16597]
  L-glutamine + H2O = L-glutamate + NH4(+) [RHEA:15889]
